Pathway: Caprolactam degradation - Shinella sumterensis
KEGG pathway ssum00930
Organism: Shinella sumterensis (Prokaryotes > Bacteria > Alphaproteobacteria > Shinella)
Genes are placed on KEGG's reference pathway by orthology. The organism may not use every step.
Class: Metabolism > Xenobiotics biodegradation and metabolism

## Reactions
  Adipyl-CoA => 5-Carboxy-2-pentenoyl-CoA. Adipyl-CoA + FAD <=> 5-Carboxy-2-pentenoyl-CoA + FADH2 (R06943, EC 1.3.99.-). Catalysed by acyl-CoA dehydrogenase: Q9314_27140.
  5-Carboxy-2-pentenoyl-CoA => (3S)-3-Hydroxyadipyl-CoA. 5-Carboxy-2-pentenoyl-CoA + H2O <=> (3S)-3-Hydroxyadipyl-CoA (R06942, EC 4.2.1.17). Catalysed by enoyl-CoA hydratase: Q9314_09390; 3-hydroxyacyl-CoA dehydrogenase / enoyl-CoA hydratase / 3-hydroxybutyryl-CoA epimerase: Q9314_08520.
  (3S)-3-Hydroxyadipyl-CoA => 3-Oxoadipyl-CoA. (3S)-3-Hydroxyadipyl-CoA + NAD+ <=> 3-Oxoadipyl-CoA + NADH + H+ (R06941, EC 1.1.1.35). Catalysed by 3-hydroxyacyl-CoA dehydrogenase / enoyl-CoA hydratase / 3-hydroxybutyryl-CoA epimerase: Q9314_08520.
